One subsystem of EMBL GEMs Nocardia arthritidis NBRC 100137, a genome-scale metabolic model of Nocardia arthritidis NBRC 100137: 7 reactions and 10 genes.
The model file names no subsystems; reactions are grouped by the subsystem or pathway that their identifiers have in BiGG, VMH, KEGG or MetaCyc, so a group may be only a fragment of its pathway.

reaction | equation | compartment | EC | gene rule | PMID
Methylglyoxal synthase | Dihydroxyacetone phosphate → Methylglyoxal + Phosphate | cytosol | 4.2.3.3 | WP_063053959.1 (can also be spontaneous) | -
Aldose reductase (methylglyoxal) | H+ + Methylglyoxal + NADPH → Acetol + NADP+ | cytosol | 1.1.1.- | WP_063051699.1 or WP_063053209.1 or WP_063053359.1 | -
D-Lactaldehyde:NAD+ 1-oxidoreductase | H+ + Methylglyoxal + NADH → D-Lactaldehyde + NAD+ | cytosol | 1.1.1.79 | WP_063052564.1 | -
Lacaldehyde reductase (R-propane-1,2-diol forming) | H+ + D-Lactaldehyde + NADH ⇌ (R)-Propane-1,2-diol + NAD+ | cytosol | 1.1.1.77 | - | -
L-Lactaldehyde:NADP+ 1-oxidoreductase | H+ + Methylglyoxal + NADPH → L-Lactaldehyde + NADP+ | cytosol | 1.2.1.49 | WP_063048839.1 | -
Lactoylglutathione lyase | Reduced glutathione + Methylglyoxal → (R)-S-Lactoylglutathione | cytosol | 4.4.1.5 | WP_063050213.1 or WP_063050478.1 | -
Hydroxyacylglutathione hydrolase | H2O + (R)-S-Lactoylglutathione → Reduced glutathione + H+ + D-Lactate | cytosol | 3.1.2.6 | WP_062975155.1 or WP_063050658.1 | -

Genes: WP_063051699.1, WP_063053209.1, WP_063053359.1, WP_062975155.1, WP_063050658.1, WP_063052564.1, WP_063048839.1, WP_063050213.1, WP_063050478.1, WP_063053959.1

Subsystem: Methylglyoxal Metabolism